Fatty acid activation in Hirschia maritima DSM 19733
Subsystem of EMBL GEMs Hirschia maritima DSM 19733, a genome-scale metabolic model of Hirschia maritima DSM 19733. It holds 3 reactions and 2 genes.
The model file names no subsystems; reactions are grouped by the subsystem or pathway that their identifiers have in BiGG, VMH, KEGG or MetaCyc, so a group may be only a fragment of its pathway.

- ATP + CoA + Hexadecanoate (n-C16:0) => AMP + Palmitoyl-CoA (n-C16:0CoA) + Diphosphate in the cytosol. Fatty acid  CoA ligase  hexadecanoate (EC 6.2.1.3), encoded by WP_018996336.1 or WP_018996409.1.
- ATP + CoA + Hexadecenoate (n-C16:1) => AMP + Hexadecenoyl-CoA (n-C16:1CoA) + Diphosphate in the cytosol. Fatty acid  CoA ligase  hexadecenoate, encoded by WP_018996336.1 or WP_018996409.1.
- ATP + CoA + Octadecenoate (n-C18:1) => AMP + Octadecenoyl-CoA (n-C18:1CoA) + Diphosphate in the cytosol. Fatty acid  CoA ligase  octadecenoate, encoded by WP_018996336.1 or WP_018996409.1.